Phosphatidylcholine biosynthesis in Anser cygnoides

Class: Phospholipid metabolism. Proteins placed by automatic annotation (unreviewed entries).

Sub-pathway: phosphatidylcholine from phosphocholine
Step 1 of 2: choline-phosphate cytidylyltransferase (EC 2.7.7.15). Genes: ENSACDG00005010047.1 (A0A8B9DXR7), PCYT1A (A0A8B9EF79)
  phosphocholine + CTP + H(+) = CDP-choline + diphosphate [RHEA:18997]

Not placed at a step:
Member: phosphatidylethanolamine N-methyltransferase (EC 2.1.1.17); phosphatidyl-N-methylethanolamine N-methyltransferase (EC 2.1.1.71). Genes: PEMT (A0A8B9E3L9)
  a 1,2-diacyl-sn-glycero-3-phosphoethanolamine + S-adenosyl-L-methionine = a 1,2-diacyl-sn-glycero-3-phospho-N-methylethanolamine + S-adenosyl-L-homocysteine + H(+) [RHEA:11164]
  a 1,2-diacyl-sn-glycero-3-phospho-N-methylethanolamine + S-adenosyl-L-methionine = a 1,2-diacyl-sn-glycero-3-phospho-N,N-dimethylethanolamine + S-adenosyl-L-homocysteine + H(+) [RHEA:32735]
  a 1,2-diacyl-sn-glycero-3-phospho-N,N-dimethylethanolamine + S-adenosyl-L-methionine = a 1,2-diacyl-sn-glycero-3-phosphocholine + S-adenosyl-L-homocysteine + H(+) [RHEA:32739]
  1-hexadecanoyl-2-(4Z,7Z,10Z,13Z,16Z,19Z-docosahexaenoyl)-sn-glycero-3-phospho-N,N-dimethylethanolamine + S-adenosyl-L-methionine = 1-hexadecanoyl-2-(4Z,7Z,10Z,13Z,16Z,19Z-docosahexaenoyl)-sn-glycero-3-phosphocholine + S-adenosyl-L-homocysteine + H(+) [RHEA:70771]
  1-hexadecanoyl-2-(4Z,7Z,10Z,13Z,16Z,19Z-docosahexaenoyl)-sn-glycero-3-phosphoethanolamine + S-adenosyl-L-methionine = 1-hexadecanoyl-2-(4Z,7Z,10Z,13Z,16Z,19Z-docosahexaenoyl)-sn-glycero-3-phospho-N-methylethanolamine + S-adenosyl-L-homocysteine + H(+) [RHEA:70763]
  1,2-di-(9Z,12Z,15Z-octadecatrienoyl)-sn-glycero-3-phosphoethanolamine + S-adenosyl-L-methionine = 1,2-di-(9Z,12Z,15Z-octadecatrienoyl)-sn-glycero-3-phospho-N-methylethanolamine + S-adenosyl-L-homocysteine + H(+) [RHEA:70751]
  1,2-di-(9Z-octadecenoyl)-sn-glycero-3-phospho-N,N-dimethylethanolamine + S-adenosyl-L-methionine = 1,2-di-(9Z-octadecenoyl)-sn-glycero-3-phosphocholine + S-adenosyl-L-homocysteine + H(+) [RHEA:70623]
  1,2-di-(9Z,12Z-octadecadienoyl)-sn-glycero-3-phospho-N-methylethanolamine + S-adenosyl-L-methionine = 1,2-di-(9Z,12Z-octadecadienoyl)-sn-glycero-3-phospho-N,N-dimethylethanolamine + S-adenosyl-L-homocysteine + H(+) [RHEA:70743]
  1,2-di-(9Z-octadecenoyl)-sn-glycero-3-phosphoethanolamine + S-adenosyl-L-methionine = 1,2-di-(9Z-octadecenoyl)-sn-glycero-3-phospho-N-methylethanolamine + S-adenosyl-L-homocysteine + H(+) [RHEA:70619]
  1,2-di-(9Z,12Z-octadecadienoyl)-sn-glycero-3-phospho-N,N-dimethylethanolamine + S-adenosyl-L-methionine = 1,2-di-(9Z,12Z-octadecadienoyl)-sn-glycero-3-phosphocholine + S-adenosyl-L-homocysteine + H(+) [RHEA:70747]
  1-hexadecanoyl-2-(4Z,7Z,10Z,13Z,16Z,19Z-docosahexaenoyl)-sn-glycero-3-phospho-N-methylethanolamine + S-adenosyl-L-methionine = 1-hexadecanoyl-2-(4Z,7Z,10Z,13Z,16Z,19Z-docosahexaenoyl)-sn-glycero-3-phospho-N,N-dimethylethanolamine + S-adenosyl-L-homocysteine + H(+) [RHEA:70767]
  1,2-di-(9Z-octadecenoyl)-sn-glycero-3-phospho-N-methylethanolamine + S-adenosyl-L-methionine = 1,2-di-(9Z-octadecenoyl)-sn-glycero-3-phospho-N,N-dimethylethanolamine + S-adenosyl-L-homocysteine + H(+) [RHEA:46112]
  1,2-di-(9Z,12Z,15Z-octadecatrienoyl)-sn-glycero-3-phospho-N-methylethanolamine + S-adenosyl-L-methionine = 1,2-di-(9Z,12Z,15Z-octadecatrienoyl)-sn-glycero-3-phospho-N,N-dimethylethanolamine + S-adenosyl-L-homocysteine + H(+) [RHEA:70755]
  1,2-di-(9Z,12Z,15Z-octadecatrienoyl)-sn-glycero-3-phospho-N,N-dimethylethanolamine + S-adenosyl-L-methionine = 1,2-di-(9Z,12Z,15Z-octadecatrienoyl)-sn-glycero-3-phosphocholine + S-adenosyl-L-homocysteine + H(+) [RHEA:70759]
  1,2-di-(9Z,12Z-octadecadienoyl)-sn-glycero-3-phosphoethanolamine + S-adenosyl-L-methionine = 1,2-di-(9Z,12Z-octadecadienoyl)-sn-glycero-3-phospho-N-methylethanolamine + S-adenosyl-L-homocysteine + H(+) [RHEA:70739]
